Organism: Hyunsoonleella pacifica. Proteins placed by automatic annotation (unreviewed entries).

Member: thymidylate synthase (EC 2.1.1.45). Genes: thyA (EYD46_13620, A0A4Q9FLU5)
  dUMP + (6R)-5,10-methylene-5,6,7,8-tetrahydrofolate = 7,8-dihydrofolate + dTMP [RHEA:12104]

Pathway: dTTP biosynthesis (pyrimidine metabolism) in Hyunsoonleella pacifica.
